# Glycosphingolipid biosynthesis - ganglio series - Bufo bufo (common toad)
KEGG pathway bbuf00604
Organism: Bufo bufo (common toad) (Eukaryotes > Animals > Amphibians > Anura)
Derived from the reference map by orthology, which does not show that the pathway is active here.
Class: Metabolism > Glycan biosynthesis and metabolism

## Glycosphingolipid biosynthesis, ganglio series, LacCer => GT3 (module M00069, complete in this genome)
(1) Lactosylceramide => GM3. CMP-N-acetylneuraminate + Lactosylceramide <=> CMP + GM3 (R05937, EC 2.4.3.9). Catalysed by lactosylceramide alpha-2,3-sialyltransferase (sialyltransferase 9): ST3GAL5 (120990425).
(2) GM3 => GD3. CMP-N-acetylneuraminate + GM3 <=> CMP + GD3 (R05940, EC 2.4.3.8). Catalysed by alpha-N-acetylneuraminate alpha-2,8-sialyltransferase (sialyltransferase 8A): ST8SIA1 (121005110).
(3) GD3 => GT3. CMP-N-acetylneuraminate + GD3 <=> CMP + GT3 (R05947, EC 2.4.3.8). Catalysed by alpha-N-acetyl-neuraminate alpha-2,8-sialyltransferase (sialyltransferase 8E): ST8SIA5 (120991322); alpha-N-acetylneuraminate alpha-2,8-sialyltransferase (sialyltransferase 8A): ST8SIA1.

## Further reactions
  Lactosylceramide => GA2. UDP-N-acetyl-D-galactosamine + Lactosylceramide <=> UDP + GA2 (R05938, EC 2.4.1.92). Catalysed by (N-Acetylneuraminyl)-galactosylglucosylceramide N-acetylgalactosaminyltransferase: B4GALNT1 (120996074).
  GA2 => Asialo-GM1. UDP-D-galactose + GA2 <=> UDP + Asialo-GM1 (R05956, EC 2.4.1.62). Catalysed by ganglioside galactosyltransferase: B3GALT4 (121009481).
  Asialo-GM1 => GM1b. CMP-N-acetylneuraminate + Asialo-GM1 <=> CMP + GM1b (R05957, EC 2.4.3.2). Catalysed by beta-galactoside alpha-2,3-sialyltransferase (sialyltransferase 4A): ST3GAL1 (121001212); beta-galactoside alpha-2,3-sialyltransferase (sialyltransferase 4B): ST3GAL2 (120980517).
  GM1b => GD1c. CMP-N-acetylneuraminate + GM1b <=> CMP + GD1c (R05958). Catalysed by alpha-N-acetyl-neuraminate alpha-2,8-sialyltransferase (sialyltransferase 8E): ST8SIA5.
  GM1b => GD1a. CMP-N-acetylneuraminate + GM1b <=> CMP + GD1a (R05959, EC 2.4.3.7). Catalysed by N-acetylgalactosaminide alpha-2,6-sialyltransferase (sialyltransferase 7C): ST6GALNAC3 (120979864); N-acetylgalactosaminide alpha-2,6-sialyltransferase (sialyltransferase 7D): ST6GALNAC4 (120977179); N-acetylgalactosaminide alpha-2,6-sialyltransferase (sialyltransferase 7E): ST6GALNAC5 (120978896); N-acetylgalactosaminide alpha-2,6-sialyltransferase (sialyltransferase 7F): ST6GALNAC6 (120977176).
  GM3 => GM2. UDP-N-acetyl-D-galactosamine + GM3 <=> UDP + GM2 (R05939, EC 2.4.1.92). Catalysed by (N-Acetylneuraminyl)-galactosylglucosylceramide N-acetylgalactosaminyltransferase: B4GALNT1.
  GM2 => GM1. UDP-D-galactose + GM2 <=> UDP + GM1 (R05941, EC 2.4.1.62). Catalysed by ganglioside galactosyltransferase: B3GALT4.
  GM1 => GD1a. CMP-N-acetylneuraminate + GM1 <=> CMP + GD1a (R05942, EC 2.4.3.2). Catalysed by beta-galactoside alpha-2,3-sialyltransferase (sialyltransferase 4A): ST3GAL1; beta-galactoside alpha-2,3-sialyltransferase (sialyltransferase 4B): ST3GAL2.
  GD1a => GT1a. CMP-N-acetylneuraminate + GD1a <=> CMP + GT1a (R05943, EC 2.4.3.-). Catalysed by alpha-N-acetyl-neuraminate alpha-2,8-sialyltransferase (sialyltransferase 8E): ST8SIA5.
  GD1a => GT1aalpha. CMP-N-acetylneuraminate + GD1a <=> CMP + GT1aalpha (R05945). Catalysed by N-acetylgalactosaminide alpha-2,6-sialyltransferase (sialyltransferase 7F): ST6GALNAC6.
  GM2 => GM3. GM2 + H2O <=> GM3 + N-Acetyl-D-galactosamine (R06004, EC 3.2.1.52). Catalysed by hexosaminidase: 120992453, 120992454.
  GD3 => GD2. UDP-N-acetyl-D-galactosamine + GD3 <=> UDP + GD2 (R05946, EC 2.4.1.92). Catalysed by (N-Acetylneuraminyl)-galactosylglucosylceramide N-acetylgalactosaminyltransferase: B4GALNT1.
  GD2 => GD1b. UDP-D-galactose + GD2 <=> UDP + GD1b (R05948, EC 2.4.1.62). Catalysed by ganglioside galactosyltransferase: B3GALT4.
  GD1b => GT1b. CMP-N-acetylneuraminate + GD1b <=> CMP + GT1b (R05949, EC 2.4.3.2). Catalysed by beta-galactoside alpha-2,3-sialyltransferase (sialyltransferase 4A): ST3GAL1; beta-galactoside alpha-2,3-sialyltransferase (sialyltransferase 4B): ST3GAL2.
  GT1b => GQ1b. CMP-N-acetylneuraminate + GT1b <=> CMP + GQ1b (R05950, EC 2.4.99.-). Catalysed by alpha-N-acetyl-neuraminate alpha-2,8-sialyltransferase (sialyltransferase 8E): ST8SIA5.
  GT1b => GQ1balpha. CMP-N-acetylneuraminate + GT1b <=> CMP + GQ1balpha (R05951). Catalysed by N-acetylgalactosaminide alpha-2,6-sialyltransferase (sialyltransferase 7F): ST6GALNAC6.
  GT3 => GT2. UDP-N-acetyl-D-galactosamine + GT3 <=> UDP + GT2 (R05952, EC 2.4.1.92). Catalysed by (N-Acetylneuraminyl)-galactosylglucosylceramide N-acetylgalactosaminyltransferase: B4GALNT1.
  GT2 => GT1c. UDP-D-galactose + GT2 <=> UDP + GT1c (R05953, EC 2.4.1.62). Catalysed by ganglioside galactosyltransferase: B3GALT4.

## Other genes on the map
  SLC33A1 (120997828): acetyl-coenzyme A transporter 1 [K03372; EC 2.3.1.-]

## Modules complete in this genome
  Glycosphingolipid biosynthesis, ganglio series, LacCer => GT3 (M00069)
